Pathway: Fatty acid biosynthesis - Coprinopsis cinerea (gray shag)
KEGG pathway cci00061
Organism: Coprinopsis cinerea (gray shag) (Eukaryotes > Fungi > Basidiomycetes > Agaricomycetes)
Projected from a reference pathway through KEGG orthologs, so not all of it need apply to this organism.
Class: Metabolism > Lipid metabolism

Fatty acid biosynthesis, elongation (module M00083, complete in this genome)
(1) Acetyl-[acyl-carrier protein] + Malonyl-[acyl-carrier protein] => Acetoacetyl-[acp]. Acetyl-[acyl-carrier protein] + Malonyl-[acyl-carrier protein] <=> Acetoacetyl-[acp] + CO2 + Acyl-carrier protein (R04355, EC 2.3.1.86). Catalysed by fatty acid synthase subunit alpha, fungi type: CC1G_07064.
(2) Acetoacetyl-[acp] <=> (3R)-3-Hydroxybutanoyl-[acyl-carrier protein]. (3R)-3-Hydroxybutanoyl-[acyl-carrier protein] + NADP+ <=> Acetoacetyl-[acp] + NADPH + H+ (R04533, EC 1.1.1.100, 2.3.1.86). Catalysed by 3-oxoacyl-[acyl-carrier protein] reductase: CC1G_13586, CC1G_12152; fatty acid synthase subunit alpha, fungi type: CC1G_07064.
(3) (3R)-3-Hydroxybutanoyl-[acyl-carrier protein] <=> But-2-enoyl-[acyl-carrier protein]. Reaction R04428. No gene is listed for this step.
(4) But-2-enoyl-[acyl-carrier protein] <=> Butyryl-[acp]. Butyryl-[acp] + NADP+ <=> But-2-enoyl-[acyl-carrier protein] + NADPH + H+ (R04430, EC 1.3.1.-). Catalysed by mitochondrial enoyl-[acyl-carrier protein] reductase / trans-2-enoyl-CoA reductase: CC1G_14862.
(5) Butyryl-[acp] + Malonyl-[acyl-carrier protein] => 3-Oxohexanoyl-[acp]. Butyryl-[acp] + Malonyl-[acyl-carrier protein] <=> 3-Oxohexanoyl-[acp] + CO2 + Acyl-carrier protein (R04952, EC 2.3.1.86). Catalysed by fatty acid synthase subunit alpha, fungi type: CC1G_07064.
(6) 3-Oxohexanoyl-[acp] <=> (3R)-3-Hydroxyhexanoyl-[acyl-carrier protein]. (3R)-3-Hydroxyhexanoyl-[acyl-carrier protein] + NADP+ <=> 3-Oxohexanoyl-[acp] + NADPH + H+ (R04953, EC 1.1.1.100, 2.3.1.86). Catalysed by 3-oxoacyl-[acyl-carrier protein] reductase: CC1G_13586, CC1G_12152; fatty acid synthase subunit alpha, fungi type: CC1G_07064.
(7) (3R)-3-Hydroxyhexanoyl-[acyl-carrier protein] <=> trans-Hex-2-enoyl-[acp]. Reaction R04954. No gene is listed for this step.
(8) trans-Hex-2-enoyl-[acp] <=> Hexanoyl-[acp]. Hexanoyl-[acp] + NADP+ <=> trans-Hex-2-enoyl-[acp] + NADPH + H+ (R04956, EC 1.3.1.-). Catalysed by mitochondrial enoyl-[acyl-carrier protein] reductase / trans-2-enoyl-CoA reductase: CC1G_14862.
(9) Hexanoyl-[acp] + Malonyl-[acyl-carrier protein] => 3-Oxooctanoyl-[acp]. Hexanoyl-[acp] + Malonyl-[acyl-carrier protein] <=> 3-Oxooctanoyl-[acp] + CO2 + Acyl-carrier protein (R04957, EC 2.3.1.86). Catalysed by fatty acid synthase subunit alpha, fungi type: CC1G_07064.
(10) 3-Oxooctanoyl-[acp] <=> (3R)-3-Hydroxyoctanoyl-[acyl-carrier protein]. (3R)-3-Hydroxyoctanoyl-[acyl-carrier protein] + NADP+ <=> 3-Oxooctanoyl-[acp] + NADPH + H+ (R04536, EC 1.1.1.100, 2.3.1.86). Catalysed by 3-oxoacyl-[acyl-carrier protein] reductase: CC1G_13586, CC1G_12152; fatty acid synthase subunit alpha, fungi type: CC1G_07064.
(11) (3R)-3-Hydroxyoctanoyl-[acyl-carrier protein] <=> trans-Oct-2-enoyl-[acp]. Reaction R04537. No gene is listed for this step.
(12) trans-Oct-2-enoyl-[acp] <=> Octanoyl-[acp]. Octanoyl-[acp] + NADP+ <=> trans-Oct-2-enoyl-[acp] + NADPH + H+ (R04959, EC 1.3.1.-). Catalysed by mitochondrial enoyl-[acyl-carrier protein] reductase / trans-2-enoyl-CoA reductase: CC1G_14862.
(13) Octanoyl-[acp] + Malonyl-[acyl-carrier protein] => 3-Oxodecanoyl-[acp]. Octanoyl-[acp] + Malonyl-[acyl-carrier protein] <=> 3-Oxodecanoyl-[acp] + CO2 + Acyl-carrier protein (R04960, EC 2.3.1.86). Catalysed by fatty acid synthase subunit alpha, fungi type: CC1G_07064.
(14) 3-Oxodecanoyl-[acp] <=> (3R)-3-Hydroxydecanoyl-[acyl-carrier protein]. (3R)-3-Hydroxydecanoyl-[acyl-carrier protein] + NADP+ <=> 3-Oxodecanoyl-[acp] + NADPH (R04534, EC 1.1.1.100, 2.3.1.86). Catalysed by 3-oxoacyl-[acyl-carrier protein] reductase: CC1G_13586, CC1G_12152; fatty acid synthase subunit alpha, fungi type: CC1G_07064.
(15) (3R)-3-Hydroxydecanoyl-[acyl-carrier protein] <=> trans-Dec-2-enoyl-[acp]. Reaction R04535. No gene is listed for this step.
(16) trans-Dec-2-enoyl-[acp] <=> Decanoyl-[acp]. Decanoyl-[acp] + NADP+ <=> trans-Dec-2-enoyl-[acp] + NADPH + H+ (R04962, EC 1.3.1.-). Catalysed by mitochondrial enoyl-[acyl-carrier protein] reductase / trans-2-enoyl-CoA reductase: CC1G_14862.
(17) Decanoyl-[acp] + Malonyl-[acyl-carrier protein] => 3-Oxododecanoyl-[acp]. Decanoyl-[acp] + Malonyl-[acyl-carrier protein] <=> 3-Oxododecanoyl-[acp] + CO2 + Acyl-carrier protein (R04963, EC 2.3.1.86). Catalysed by fatty acid synthase subunit alpha, fungi type: CC1G_07064.
(18) 3-Oxododecanoyl-[acp] <=> (3R)-3-Hydroxydodecanoyl-[acyl-carrier protein]. (3R)-3-Hydroxydodecanoyl-[acyl-carrier protein] + NADP+ <=> 3-Oxododecanoyl-[acp] + NADPH + H+ (R04964, EC 1.1.1.100, 2.3.1.86). Catalysed by 3-oxoacyl-[acyl-carrier protein] reductase: CC1G_13586, CC1G_12152; fatty acid synthase subunit alpha, fungi type: CC1G_07064.
(19) (3R)-3-Hydroxydodecanoyl-[acyl-carrier protein] <=> trans-Dodec-2-enoyl-[acp]. Reaction R04965. No gene is listed for this step.
(20) trans-Dodec-2-enoyl-[acp] <=> Dodecanoyl-[acyl-carrier protein]. Dodecanoyl-[acyl-carrier protein] + NADP+ <=> trans-Dodec-2-enoyl-[acp] + NADPH + H+ (R04725, EC 1.3.1.-). Catalysed by mitochondrial enoyl-[acyl-carrier protein] reductase / trans-2-enoyl-CoA reductase: CC1G_14862.
(21) Dodecanoyl-[acyl-carrier protein] + Malonyl-[acyl-carrier protein] => 3-Oxotetradecanoyl-[acp]. Dodecanoyl-[acyl-carrier protein] + Malonyl-[acyl-carrier protein] <=> 3-Oxotetradecanoyl-[acp] + CO2 + Acyl-carrier protein (R04726, EC 2.3.1.86). Catalysed by fatty acid synthase subunit alpha, fungi type: CC1G_07064.
(22) 3-Oxotetradecanoyl-[acp] <=> (3R)-3-Hydroxytetradecanoyl-[acyl-carrier protein]. (3R)-3-Hydroxytetradecanoyl-[acyl-carrier protein] + NADP+ <=> 3-Oxotetradecanoyl-[acp] + NADPH + H+ (R04566, EC 1.1.1.100, 2.3.1.86). Catalysed by 3-oxoacyl-[acyl-carrier protein] reductase: CC1G_13586, CC1G_12152; fatty acid synthase subunit alpha, fungi type: CC1G_07064.
(23) (3R)-3-Hydroxytetradecanoyl-[acyl-carrier protein] <=> trans-Tetradec-2-enoyl-[acp]. Reaction R04568. No gene is listed for this step.
(24) trans-Tetradec-2-enoyl-[acp] <=> Tetradecanoyl-[acp]. Tetradecanoyl-[acp] + NADP+ <=> trans-Tetradec-2-enoyl-[acp] + NADPH + H+ (R04967, EC 1.3.1.-). Catalysed by mitochondrial enoyl-[acyl-carrier protein] reductase / trans-2-enoyl-CoA reductase: CC1G_14862.
(25) Tetradecanoyl-[acp] + Malonyl-[acyl-carrier protein] => 3-Oxohexadecanoyl-[acp]. Tetradecanoyl-[acp] + Malonyl-[acyl-carrier protein] <=> 3-Oxohexadecanoyl-[acp] + CO2 + Acyl-carrier protein (R04968, EC 2.3.1.86). Catalysed by fatty acid synthase subunit alpha, fungi type: CC1G_07064.
(26) 3-Oxohexadecanoyl-[acp] <=> (3R)-3-Hydroxypalmitoyl-[acyl-carrier protein]. (3R)-3-Hydroxypalmitoyl-[acyl-carrier protein] + NADP+ <=> 3-Oxohexadecanoyl-[acp] + NADPH + H+ (R04543, EC 1.1.1.100, 2.3.1.86). Catalysed by 3-oxoacyl-[acyl-carrier protein] reductase: CC1G_13586, CC1G_12152; fatty acid synthase subunit alpha, fungi type: CC1G_07064.
(27) (3R)-3-Hydroxypalmitoyl-[acyl-carrier protein] <=> trans-Hexadec-2-enoyl-[acp]. Reaction R04544. No gene is listed for this step.
(28) trans-Hexadec-2-enoyl-[acp] <=> Hexadecanoyl-[acp]. Hexadecanoyl-[acp] + NADP+ <=> trans-Hexadec-2-enoyl-[acp] + NADPH + H+ (R04970, EC 1.3.1.-). Catalysed by mitochondrial enoyl-[acyl-carrier protein] reductase / trans-2-enoyl-CoA reductase: CC1G_14862.

Further reactions
Acetyl-CoA <=> Malonyl-CoA. ATP + Acetyl-CoA + HCO3- <=> ADP + Orthophosphate + Malonyl-CoA (R00742, EC 6.4.1.2). Catalysed by acetyl-CoA carboxylase / biotin carboxylase 1: CC1G_14835.
Hexadecanoic acid => Palmitoyl-CoA. ATP + Hexadecanoic acid + CoA <=> AMP + Palmitoyl-CoA + Diphosphate (R01280, EC 6.2.1.3). Catalysed by long-chain-fatty-acid---CoA ligase: CC1G_01568, CC1G_13937, CC1G_01566, CC1G_03811, CC1G_11231, CC1G_06115.
3-Oxoacyl-[acyl-carrier protein] <=> (3R)-3-Hydroxyacyl-[acyl-carrier protein]. (3R)-3-Hydroxyacyl-[acyl-carrier protein] + NADP+ <=> 3-Oxoacyl-[acyl-carrier protein] + NADPH + H+ (R02767, EC 1.1.1.100). Catalysed by 3-oxoacyl-[acyl-carrier protein] reductase: CC1G_13586, CC1G_12152.
trans-2,3-Dehydroacyl-[acyl-carrier protein] <=> Acyl-[acyl-carrier protein]. Acyl-[acyl-carrier protein] + NADP+ <=> trans-2,3-Dehydroacyl-[acyl-carrier protein] + NADPH + H+ (R01404, EC 1.3.1.-). Catalysed by mitochondrial enoyl-[acyl-carrier protein] reductase / trans-2-enoyl-CoA reductase: CC1G_14862.
3-Oxostearoyl-[acp] <=> (3R)-3-Hydroxyoctadecanoyl-[acyl-carrier protein]. 3-Oxostearoyl-[acp] + NADPH + H+ <=> (3R)-3-Hydroxyoctadecanoyl-[acyl-carrier protein] + NADP+ (R07763, EC 1.1.1.100). Catalysed by 3-oxoacyl-[acyl-carrier protein] reductase: CC1G_13586, CC1G_12152.
Long-chain fatty acid => Long-chain acyl-CoA. ATP + Long-chain fatty acid + CoA <=> AMP + Diphosphate + Long-chain acyl-CoA (R00390, EC 6.2.1.3). Catalysed by long-chain-fatty-acid---CoA ligase: CC1G_01568, CC1G_13937, CC1G_01566, CC1G_03811, CC1G_11231, CC1G_06115.
Malonyl-CoA + Acetyl-CoA => Long-chain acyl-CoA. Acetyl-CoA + n Malonyl-CoA + 2n NADPH + 4n H+ <=> Long-chain acyl-CoA + n CoA + n CO2 + 2n NADP+ + n H2O (R05190, EC 2.3.1.86). Catalysed by fatty acid synthase subunit alpha, fungi type: CC1G_07064.

Other genes on the map
CC1G_06777: hypothetical protein [K03955]

Modules complete in this genome
beta-Oxidation, acyl-CoA synthesis (M00086)
Fatty acid biosynthesis, elongation (M00083)
